S-adenosyl-L-methionine biosynthesis in Enterococcus florum

Class: Amino-acid biosynthesis. Proteins placed by automatic annotation (unreviewed entries).

Sub-pathway: S-adenosyl-L-methionine from L-methionine
Step 1 of 1: methionine adenosyltransferase (EC 2.5.1.6). Genes: metK_1 (NRIC_10290, A0A4P5PB32), metK_2 (NRIC_10390, A0A4P5PB41)
  L-methionine + ATP + H2O = S-adenosyl-L-methionine + phosphate + diphosphate [RHEA:21080]
